L-lysine biosynthesis via DAP pathway in Nostoc sphaeroides CCNUC1

Class: Amino-acid biosynthesis. Proteins placed by automatic annotation (unreviewed entries).

Sub-pathway: (S)-tetrahydrodipicolinate from L-aspartate
Step 1 of 4: aspartate kinase (EC 2.7.2.4). Genes: GXM_00054 (A0A5P8VQP4)
  L-aspartate + ATP = 4-phospho-L-aspartate + ADP [RHEA:23776]
Step 2 of 4: aspartate-semialdehyde dehydrogenase (EC 1.2.1.11). Genes: asd (GXM_03498, A0A5P8VZZ6)
  L-aspartate 4-semialdehyde + phosphate + NADP(+) = 4-phospho-L-aspartate + NADPH + H(+) [RHEA:24284]
Step 3 of 4: 4-hydroxy-tetrahydrodipicolinate synthase (EC 4.3.3.7). Genes: dapA (GXM_03497, A0A5P8W008)
  L-aspartate 4-semialdehyde + pyruvate = (2S,4S)-4-hydroxy-2,3,4,5-tetrahydrodipicolinate + H2O + H(+) [RHEA:34171]
Step 4 of 4: 4-hydroxy-tetrahydrodipicolinate reductase (EC 1.17.1.8). Genes: dapB (GXM_04236, A0A5P8W203)
  (S)-2,3,4,5-tetrahydrodipicolinate + NAD(+) + H2O = (2S,4S)-4-hydroxy-2,3,4,5-tetrahydrodipicolinate + NADH + H(+) [RHEA:35323]
  (S)-2,3,4,5-tetrahydrodipicolinate + NADP(+) + H2O = (2S,4S)-4-hydroxy-2,3,4,5-tetrahydrodipicolinate + NADPH + H(+) [RHEA:35331]

Sub-pathway: LL-2,6-diaminopimelate from (S)-tetrahydrodipicolinate (aminotransferase route)
Step 1 of 1: LL-diaminopimelate aminotransferase (EC 2.6.1.83). Genes: dapL (GXM_04475, A0A5P8W306)
  (2S,6S)-2,6-diaminopimelate + 2-oxoglutarate = (S)-2,3,4,5-tetrahydrodipicolinate + L-glutamate + H2O + H(+) [RHEA:23988]

Sub-pathway: DL-2,6-diaminopimelate from LL-2,6-diaminopimelate
Step 1 of 1: diaminopimelate epimerase (EC 5.1.1.7). Genes: dapF (GXM_01262, A0A5P8VV29)
  (2S,6S)-2,6-diaminopimelate = meso-2,6-diaminopimelate [RHEA:15393]

Sub-pathway: L-lysine from DL-2,6-diaminopimelate
Step 1 of 1: diaminopimelate decarboxylase (EC 4.1.1.20). Genes: lysA (GXM_01425, A0A5P8VU80)
  meso-2,6-diaminopimelate + H(+) = L-lysine + CO2 [RHEA:15101]
